KDO(2)-lipid A biosynthesis in Methylocapsa palsarum

Class: Glycolipid biosynthesis. Proteins placed by automatic annotation (unreviewed entries).

Other members. Genes: acpP (SAMN05444581_10277, A0A1I3WS03)
